Proteasome - Poeciliopsis prolifica (blackstripe livebearer)
KEGG pathway pprl03050
Organism: Poeciliopsis prolifica (blackstripe livebearer) (Eukaryotes > Animals > Fishes > other Teleostei)
The steps and any description are KEGG's general ones. This genome's genes are matched to them by orthology.
Class: Genetic Information Processing > Folding, sorting and degradation

Genes:
- psma1 (129359179): proteasome subunit alpha type-1 [K02725; EC 3.4.25.1]
- psma2a (129367756): proteasome subunit alpha type-2 [K02726; EC 3.4.25.1]
- psma3 (129377304): proteasome subunit alpha type-3 [K02727; EC 3.4.25.1]
- psma4 (129369689): proteasome subunit alpha type-4 [K02728; EC 3.4.25.1]
- psma5 (129352100): proteasome subunit alpha type-5 [K02729; EC 3.4.25.1]
- psma6l (129359257): proteasome 20S subunit alpha 6, like [K02730; EC 3.4.25.1]
- psma6a (129365633): proteasome subunit alpha type-6a [K02730; EC 3.4.25.1]
- 129369262: proteasome subunit alpha type-6 [K02730; EC 3.4.25.1]
- psma8 (129361944): proteasome subunit alpha-type 8 [K02731; EC 3.4.25.1]
- psmb1 (129364177): proteasome subunit beta type-1 [K02732; EC 3.4.25.1]
- psmb2 (129375749): proteasome subunit beta type-2 [K02734; EC 3.4.25.1]
- psmb3 (129366974): proteasome subunit beta type-3 [K02735; EC 3.4.25.1]
- psmb4 (129353299): proteasome subunit beta type-4 [K02736; EC 3.4.25.1]
- psmb5 (129362326): proteasome subunit beta type-5 [K02737; EC 3.4.25.1]
- psmb6 (129355243): proteasome subunit beta type-6 [K02738; EC 3.4.25.1]
- psmb12 (129375884): proteasome 20S subunit beta 12 [K02738; EC 3.4.25.1]
- psmb13a (129375881): proteasome 20S subunit beta 13a [K02739; EC 3.4.25.1]
- psmb10 (129379792): proteasome subunit beta type-10 [K02739; EC 3.4.25.1]
- psmb7 (129379841): proteasome subunit beta type-7 [K02739; EC 3.4.25.1]
- psmb8a (129375882): proteasome subunit beta type-8 [K02740; EC 3.4.25.1]
- psmb9a (129375885): proteasome subunit beta type-9 [K02741; EC 3.4.25.1]
- psmd2 (129358682): 26S proteasome non-ATPase regulatory subunit 2 [K03028]
- 129371177: 26S proteasome non-ATPase regulatory subunit 4-like [K03029]
- 129374932: 26S proteasome non-ATPase regulatory subunit 4-like [K03029]
- psmd14 (129369538): 26S proteasome non-ATPase regulatory subunit 14 [K03030]
- psmd8 (129359131): 26S proteasome non-ATPase regulatory subunit 8 [K03031]
- psmd1 (129375153): 26S proteasome non-ATPase regulatory subunit 1 isoform X1 [K03032]
- psmd3 (129374038): 26S proteasome non-ATPase regulatory subunit 3 [K03033]
- psmd12 (129366757): 26S proteasome non-ATPase regulatory subunit 12 [K03035]
- 129363223: 26S proteasome non-ATPase regulatory subunit 11A [K03036]
- psmd11b (129368286): 26S proteasome non-ATPase regulatory subunit 11B [K03036]
- psmd6 (129357200): 26S proteasome non-ATPase regulatory subunit 6 [K03037]
- psmd7 (129359753): 26S proteasome non-ATPase regulatory subunit 7 [K03038]
- 129356382: 26S proteasome non-ATPase regulatory subunit 13-like [K03039]
- 129356643: 26S proteasome non-ATPase regulatory subunit 13-like [K03039]
- psmc2 (129376113): 26S proteasome regulatory subunit 7 [K03061]
- psmc1b (129368955): proteasome 26S subunit, ATPase 1b [K03062]
- 129351036: 26S proteasome regulatory subunit 6B-like [K03063]
- 129353543: LOW QUALITY PROTEIN: 26S proteasome regulatory subunit 6B-like [K03063]
- psmc6 (129368938): 26S proteasome regulatory subunit 10B [K03064]
- psmc3 (129364455): 26S proteasome regulatory subunit 6A [K03065]
- psmc5 (129377714): 26S proteasome regulatory subunit 8 isoform X1 [K03066]
- 129370161: proteasomal ubiquitin receptor ADRM1-like [K06691]
- psmd9 (129372166): 26S proteasome non-ATPase regulatory subunit 9 [K06693]
- psme1 (129364650): proteasome activator complex subunit 1 [K06696]
- psme2 (129378978): proteasome activator complex subunit 2 [K06697]
- psme3 (129368066): proteasome activator complex subunit 3 [K06698]
- psme4a (129359727): proteasome activator complex subunit 4A isoform X1 [K06699]
- 129368087: proteasome activator complex subunit 4B-like [K06699]
- 129356150: LOW QUALITY PROTEIN: proteasome inhibitor PI31 subunit-like [K06700]
- sem1 (129378494): 26S proteasome complex subunit SEM1 [K10881]
- psmb11a (129362203): proteasome subunit beta type-11a [K11598; EC 3.4.25.1]
- 129371848: proteasome subunit beta type-11-like [K11598; EC 3.4.25.1]
- pomp (129364517): proteasome maturation protein [K11599]
